L-tryptophan biosynthesis in Rhizobium skierniewicense

Class: Amino-acid biosynthesis. Proteins placed by automatic annotation (unreviewed entries).

Sub-pathway: L-tryptophan from chorismate
Step 1 of 5: anthranilate synthase (EC 4.1.3.27). Genes: GGQ73_001511 (A0A7W6G2J7)
  chorismate + L-glutamine = anthranilate + pyruvate + L-glutamate + H(+) [RHEA:21732]
Step 2 of 5: anthranilate phosphoribosyltransferase (EC 2.4.2.18). Genes: trpD (GGQ73_003722, A0A7W6G4Q8)
  N-(5-phospho-beta-D-ribosyl)anthranilate + diphosphate = 5-phospho-alpha-D-ribose 1-diphosphate + anthranilate [RHEA:11768]
Step 3 of 5: phosphoribosylanthranilate isomerase (EC 5.3.1.24). Genes: trpF (GGQ73_002482, A0A7W6CBQ3)
  N-(5-phospho-beta-D-ribosyl)anthranilate = 1-(2-carboxyphenylamino)-1-deoxy-D-ribulose 5-phosphate [RHEA:21540]
Step 4 of 5: indole-3-glycerol-phosphate synthase (EC 4.1.1.48). Genes: trpC (GGQ73_003721, A0A7W6G3E4)
  1-(2-carboxyphenylamino)-1-deoxy-D-ribulose 5-phosphate + H(+) = (1S,2R)-1-C-(indol-3-yl)glycerol 3-phosphate + CO2 + H2O [RHEA:23476]
Step 5 of 5: tryptophan synthase (EC 4.2.1.20). Genes: trpB (GGQ73_002483, A0A7W6CDG4), trpA (GGQ73_002484, A0A7W6CG35)
  (1S,2R)-1-C-(indol-3-yl)glycerol 3-phosphate + L-serine = D-glyceraldehyde 3-phosphate + L-tryptophan + H2O [RHEA:10532]
